Organism: Xanthomarina maritima. Proteins placed by automatic annotation (unreviewed entries).

Member: dTDP-4-dehydrorhamnose 3,5-epimerase (EC 5.1.3.13). Genes: rfbC (FVF61_12775, A0A5D0G0H4)
  dTDP-4-dehydro-6-deoxy-alpha-D-glucose = dTDP-4-dehydro-beta-L-rhamnose [RHEA:16969]
Member: dTDP-4-dehydrorhamnose reductase (EC 1.1.1.133). Genes: rfbD (FVF61_12780, A0A5D0G058), FVF61_01640 (A0A5D0GIR3)
  dTDP-beta-L-rhamnose + NADP(+) = dTDP-4-dehydro-beta-L-rhamnose + NADPH + H(+) [RHEA:21796]

Pathway: dTDP-L-rhamnose biosynthesis (carbohydrate biosynthesis) in Xanthomarina maritima.
